Organism: Pedobacter ginsengisoli. Proteins placed by automatic annotation (unreviewed entries).

Sub-pathway: L-tryptophan from chorismate
Step 2 of 5: anthranilate phosphoribosyltransferase (EC 2.4.2.18). Genes: trpD (CPT03_11170, A0A2D1U5Y1)
  N-(5-phospho-beta-D-ribosyl)anthranilate + diphosphate = 5-phospho-alpha-D-ribose 1-diphosphate + anthranilate [RHEA:11768]
Step 3 of 5: phosphoribosylanthranilate isomerase (EC 5.3.1.24). Genes: trpF (CPT03_11165, A0A2D1U5Y4)
  N-(5-phospho-beta-D-ribosyl)anthranilate = 1-(2-carboxyphenylamino)-1-deoxy-D-ribulose 5-phosphate [RHEA:21540]
Step 4 of 5: indole-3-glycerol-phosphate synthase (EC 4.1.1.48). Genes: trpC (CPT03_17750, A0A2D1U996)
  1-(2-carboxyphenylamino)-1-deoxy-D-ribulose 5-phosphate + H(+) = (1S,2R)-1-C-(indol-3-yl)glycerol 3-phosphate + CO2 + H2O [RHEA:23476]
Step 5 of 5: tryptophan synthase (EC 4.2.1.20). Genes: trpA (CPT03_11155, A0A2D1U5W1), trpB (CPT03_11160, A0A2D1UC55)
  (1S,2R)-1-C-(indol-3-yl)glycerol 3-phosphate + L-serine = D-glyceraldehyde 3-phosphate + L-tryptophan + H2O [RHEA:10532]

Pathway: L-tryptophan biosynthesis (amino-acid biosynthesis) in Pedobacter ginsengisoli.
